Organism: Cajanus cajan
Source: PlantRegMap (part 1 of 2)
Method: promoter motif matches that lie in conserved elements or pass the FunTFBS conservation filter

Targets with a functional binding site (FunTFBS) (819):
C.cajan_00047, C.cajan_00051, C.cajan_00073, C.cajan_00213, C.cajan_00231, C.cajan_00305, C.cajan_00314, C.cajan_00427, C.cajan_00506, C.cajan_00532, C.cajan_00556, C.cajan_00849, C.cajan_00871, C.cajan_01050, C.cajan_01314, C.cajan_01394, C.cajan_01399, C.cajan_01456, C.cajan_01491, C.cajan_01565, C.cajan_01591, C.cajan_01638, C.cajan_01702, C.cajan_01771, C.cajan_01816,
C.cajan_01837, C.cajan_01917, C.cajan_02094, C.cajan_02131, C.cajan_02242, C.cajan_02445, C.cajan_02449, C.cajan_02508, C.cajan_02601, C.cajan_02885, C.cajan_02919, C.cajan_02974, C.cajan_03059, C.cajan_03207, C.cajan_03239, C.cajan_03403, C.cajan_03456, C.cajan_03520, C.cajan_03521, C.cajan_03641, C.cajan_03710, C.cajan_03734, C.cajan_03812, C.cajan_03857, C.cajan_03919,
C.cajan_03957, C.cajan_03970, C.cajan_03979, C.cajan_04026, C.cajan_04047, C.cajan_04141, C.cajan_04405, C.cajan_04431, C.cajan_04486, C.cajan_04522, C.cajan_04524, C.cajan_04535, C.cajan_04564, C.cajan_04682, C.cajan_04764, C.cajan_04881, C.cajan_04900, C.cajan_04913, C.cajan_04982, C.cajan_05012, C.cajan_05022, C.cajan_05071, C.cajan_05106, C.cajan_05145, C.cajan_05153,
C.cajan_05258, C.cajan_05270, C.cajan_05306, C.cajan_05313, C.cajan_05330, C.cajan_05335, C.cajan_05466, C.cajan_05541, C.cajan_05555, C.cajan_05566, C.cajan_05595, C.cajan_05617, C.cajan_05624, C.cajan_05642, C.cajan_05681, C.cajan_05692, C.cajan_05768, C.cajan_05784, C.cajan_05920, C.cajan_05938, C.cajan_05994, C.cajan_06131, C.cajan_06172, C.cajan_06192, C.cajan_06364,
C.cajan_06371, C.cajan_06498, C.cajan_06509, C.cajan_06568, C.cajan_06584, C.cajan_06627, C.cajan_06697, C.cajan_06779, C.cajan_06812, C.cajan_06816, C.cajan_06827, C.cajan_06923, C.cajan_06965, C.cajan_06981, C.cajan_06982, C.cajan_07011, C.cajan_07019, C.cajan_07023, C.cajan_07083, C.cajan_07099, C.cajan_07160, C.cajan_07189, C.cajan_07192, C.cajan_07242, C.cajan_07324,
C.cajan_07325, C.cajan_07360, C.cajan_07363, C.cajan_07378, C.cajan_07458, C.cajan_07480, C.cajan_07492, C.cajan_07534, C.cajan_07569, C.cajan_07687, C.cajan_07742, C.cajan_07787, C.cajan_07826, C.cajan_07858, C.cajan_07915, C.cajan_07931, C.cajan_07949, C.cajan_08048, C.cajan_08152, C.cajan_08162, C.cajan_08170, C.cajan_08181, C.cajan_08297, C.cajan_08453, C.cajan_08481,
C.cajan_08699, C.cajan_08720, C.cajan_08899, C.cajan_08902, C.cajan_08950, C.cajan_08951, C.cajan_08971, C.cajan_09048, C.cajan_09093, C.cajan_09160, C.cajan_09321, C.cajan_09342, C.cajan_09345, C.cajan_09355, C.cajan_09473, C.cajan_09579, C.cajan_09709, C.cajan_09775, C.cajan_09812, C.cajan_09827, C.cajan_09899, C.cajan_09906, C.cajan_09958, C.cajan_10008, C.cajan_10072,
C.cajan_10078, C.cajan_10169, C.cajan_10212, C.cajan_10225, C.cajan_10312, C.cajan_10361, C.cajan_10368, C.cajan_10370, C.cajan_10460, C.cajan_10472, C.cajan_10524, C.cajan_10651, C.cajan_10696, C.cajan_10805, C.cajan_10809, C.cajan_10818, C.cajan_10846, C.cajan_11032, C.cajan_11093, C.cajan_11094, C.cajan_11157, C.cajan_11158, C.cajan_11270, C.cajan_11343, C.cajan_11409,
C.cajan_11521, C.cajan_11542, C.cajan_11567, C.cajan_11574, C.cajan_11661, C.cajan_11723, C.cajan_11785, C.cajan_11835, C.cajan_11845, C.cajan_11852, C.cajan_11889, C.cajan_11911, C.cajan_11928, C.cajan_11947, C.cajan_11989, C.cajan_12178, C.cajan_12207, C.cajan_12235, C.cajan_12324, C.cajan_12326, C.cajan_12352, C.cajan_12353, C.cajan_12390, C.cajan_12440, C.cajan_12442,
C.cajan_12444, C.cajan_12468, C.cajan_12503, C.cajan_12525, C.cajan_12536, C.cajan_12606, C.cajan_12771, C.cajan_12790, C.cajan_12827, C.cajan_12886, C.cajan_12897, C.cajan_12989, C.cajan_13000, C.cajan_13075, C.cajan_13126, C.cajan_13134, C.cajan_13272, C.cajan_13361, C.cajan_13395, C.cajan_13411, C.cajan_13423, C.cajan_13523, C.cajan_13541, C.cajan_13555, C.cajan_13557,
C.cajan_13558, C.cajan_13559, C.cajan_13600, C.cajan_13604, C.cajan_13731, C.cajan_13914, C.cajan_13933, C.cajan_13937, C.cajan_14006, C.cajan_14014, C.cajan_14066, C.cajan_14233, C.cajan_14323, C.cajan_14371, C.cajan_14559, C.cajan_14712, C.cajan_14732, C.cajan_14853, C.cajan_14913, C.cajan_14962, C.cajan_15038, C.cajan_15064, C.cajan_15073, C.cajan_15079, C.cajan_15159,
C.cajan_15226, C.cajan_15493, C.cajan_15566, C.cajan_15595, C.cajan_15604, C.cajan_15649, C.cajan_15689, C.cajan_15726, C.cajan_15733, C.cajan_15861, C.cajan_15948, C.cajan_15985, C.cajan_16059, C.cajan_16090, C.cajan_16123, C.cajan_16127, C.cajan_16238, C.cajan_16248, C.cajan_16279, C.cajan_16327, C.cajan_16382, C.cajan_16394, C.cajan_16402, C.cajan_16494, C.cajan_16557,
C.cajan_16583, C.cajan_16612, C.cajan_16627, C.cajan_16729, C.cajan_16790, C.cajan_16973, C.cajan_17044, C.cajan_17111, C.cajan_17112, C.cajan_17148, C.cajan_17278, C.cajan_17349, C.cajan_17385, C.cajan_17529, C.cajan_17624, C.cajan_17705, C.cajan_17751, C.cajan_17778, C.cajan_17808, C.cajan_17846, C.cajan_17857, C.cajan_17862, C.cajan_17894, C.cajan_17932, C.cajan_18012,
C.cajan_18031, C.cajan_18042, C.cajan_18084, C.cajan_18185, C.cajan_18186, C.cajan_18190, C.cajan_18191, C.cajan_18247, C.cajan_18253, C.cajan_18319, C.cajan_18335, C.cajan_18461, C.cajan_18592, C.cajan_18632, C.cajan_18783, C.cajan_18874, C.cajan_18905, C.cajan_18941, C.cajan_18952, C.cajan_18954, C.cajan_18983, C.cajan_18985, C.cajan_18990, C.cajan_19106, C.cajan_19144,
C.cajan_19153, C.cajan_19251, C.cajan_19298, C.cajan_19381, C.cajan_19401, C.cajan_19416, C.cajan_19499, C.cajan_19502, C.cajan_19509, C.cajan_19515, C.cajan_19539, C.cajan_19559, C.cajan_19574, C.cajan_19587, C.cajan_19687, C.cajan_19720, C.cajan_19726, C.cajan_19910, C.cajan_19921, C.cajan_19927, C.cajan_19981, C.cajan_19990, C.cajan_20058, C.cajan_20086, C.cajan_20116,
C.cajan_20158, C.cajan_20258, C.cajan_20288, C.cajan_20335, C.cajan_20340, C.cajan_20380, C.cajan_20443, C.cajan_20449, C.cajan_20450, C.cajan_20451, C.cajan_20463, C.cajan_20487, C.cajan_20515, C.cajan_20519, C.cajan_20520, C.cajan_20524, C.cajan_20545, C.cajan_20590, C.cajan_20607, C.cajan_20742, C.cajan_20775, C.cajan_20790, C.cajan_20837, C.cajan_20877, C.cajan_20939,
C.cajan_21017, C.cajan_21024, C.cajan_21045, C.cajan_21197, C.cajan_21313, C.cajan_21375, C.cajan_21389, C.cajan_21393, C.cajan_21519, C.cajan_21524, C.cajan_21547, C.cajan_21746, C.cajan_21764, C.cajan_21767, C.cajan_21790, C.cajan_21922, C.cajan_21928, C.cajan_22112, C.cajan_22137, C.cajan_22143, C.cajan_22148, C.cajan_22154, C.cajan_22276, C.cajan_22402, C.cajan_22422,
C.cajan_22430, C.cajan_22489, C.cajan_22495, C.cajan_22497, C.cajan_22519, C.cajan_22548, C.cajan_22572, C.cajan_22688, C.cajan_22769, C.cajan_22780, C.cajan_22789, C.cajan_22899, C.cajan_22965, C.cajan_22978, C.cajan_23019, C.cajan_23046, C.cajan_23103, C.cajan_23124, C.cajan_23139, C.cajan_23207, C.cajan_23245, C.cajan_23254, C.cajan_23266, C.cajan_23341, C.cajan_23449,
C.cajan_23502, C.cajan_23513, C.cajan_23533, C.cajan_23591, C.cajan_23651, C.cajan_23658, C.cajan_23719, C.cajan_23763, C.cajan_23766, C.cajan_23790, C.cajan_23857, C.cajan_23860, C.cajan_23947, C.cajan_23954, C.cajan_24016, C.cajan_24037, C.cajan_24038, C.cajan_24212, C.cajan_24252, C.cajan_24266, C.cajan_24309, C.cajan_24320, C.cajan_24407, C.cajan_24454, C.cajan_24466,
C.cajan_24482, C.cajan_24485, C.cajan_24542, C.cajan_24640, C.cajan_24756, C.cajan_24800, C.cajan_24832, C.cajan_24868, C.cajan_24882, C.cajan_24983, C.cajan_25022, C.cajan_25086, C.cajan_25148, C.cajan_25150, C.cajan_25281, C.cajan_25298, C.cajan_25404, C.cajan_25445, C.cajan_25499, C.cajan_25511, C.cajan_25564, C.cajan_25594, C.cajan_25609, C.cajan_25611, C.cajan_25622,
C.cajan_25631, C.cajan_25634, C.cajan_25645, C.cajan_25651, C.cajan_25712, C.cajan_25758, C.cajan_25816, C.cajan_25827, C.cajan_25839, C.cajan_25844, C.cajan_25861, C.cajan_25902, C.cajan_25908, C.cajan_25909, C.cajan_26000, C.cajan_26008, C.cajan_26114, C.cajan_26244, C.cajan_26248, C.cajan_26338, C.cajan_26439, C.cajan_26445, C.cajan_26482, C.cajan_26485, C.cajan_26497,
C.cajan_26688, C.cajan_26775, C.cajan_26804, C.cajan_26893, C.cajan_26953, C.cajan_27016, C.cajan_27048, C.cajan_27156, C.cajan_27237, C.cajan_27255, C.cajan_27581, C.cajan_27605, C.cajan_27606, C.cajan_27629, C.cajan_27680, C.cajan_27694, C.cajan_27922, C.cajan_27976, C.cajan_27993, C.cajan_28017, C.cajan_28021, C.cajan_28061, C.cajan_28069, C.cajan_28080, C.cajan_28221,
C.cajan_28334, C.cajan_28378, C.cajan_28392, C.cajan_28412, C.cajan_28489, C.cajan_28534, C.cajan_28566, C.cajan_28605, C.cajan_28759, C.cajan_28799, C.cajan_28807, C.cajan_28823, C.cajan_28832, C.cajan_28933, C.cajan_29038, C.cajan_29079, C.cajan_29153, C.cajan_29308, C.cajan_29424, C.cajan_29544, C.cajan_29581, C.cajan_29713, C.cajan_29752, C.cajan_29784, C.cajan_29793,
C.cajan_29856, C.cajan_29912, C.cajan_30034, C.cajan_30066, C.cajan_30080, C.cajan_30127, C.cajan_30147, C.cajan_30211, C.cajan_30217, C.cajan_30415, C.cajan_30420, C.cajan_30468, C.cajan_30489, C.cajan_30495, C.cajan_30539, C.cajan_30639, C.cajan_30643, C.cajan_30677, C.cajan_30782, C.cajan_30806, C.cajan_30812, C.cajan_30931, C.cajan_31010, C.cajan_31014, C.cajan_31015,
C.cajan_31041, C.cajan_31076, C.cajan_31252, C.cajan_31282, C.cajan_31440, C.cajan_31630, C.cajan_31721, C.cajan_31781, C.cajan_31790, C.cajan_31828, C.cajan_31895, C.cajan_31925, C.cajan_31951, C.cajan_32101, C.cajan_32112, C.cajan_32130, C.cajan_32145, C.cajan_32171, C.cajan_32246, C.cajan_32312, C.cajan_32358, C.cajan_32376, C.cajan_32745, C.cajan_32824, C.cajan_32969,
C.cajan_33012, C.cajan_33051, C.cajan_33141, C.cajan_33163, C.cajan_33201, C.cajan_33234, C.cajan_33237, C.cajan_33300, C.cajan_33301, C.cajan_33561, C.cajan_33632, C.cajan_33859, C.cajan_33983, C.cajan_34018, C.cajan_34042, C.cajan_34060, C.cajan_34064, C.cajan_34069, C.cajan_34119, C.cajan_34127, C.cajan_34199, C.cajan_34204, C.cajan_34284, C.cajan_34306, C.cajan_34308,
C.cajan_34343, C.cajan_34370, C.cajan_34382, C.cajan_34658, C.cajan_34660, C.cajan_34724, C.cajan_34725, C.cajan_34784, C.cajan_34792, C.cajan_34905, C.cajan_34951, C.cajan_35023, C.cajan_35112, C.cajan_35124, C.cajan_35128, C.cajan_35156, C.cajan_35356, C.cajan_35523, C.cajan_35535, C.cajan_35548, C.cajan_35563, C.cajan_35694, C.cajan_35722, C.cajan_35724, C.cajan_35806,
C.cajan_35974, C.cajan_36010, C.cajan_36025, C.cajan_36125, C.cajan_36154, C.cajan_36155, C.cajan_36177, C.cajan_36179, C.cajan_36280, C.cajan_36377, C.cajan_36387, C.cajan_36600, C.cajan_36607, C.cajan_36841, C.cajan_36846, C.cajan_36950, C.cajan_37018, C.cajan_37066, C.cajan_37130, C.cajan_37320, C.cajan_37346, C.cajan_37507, C.cajan_37663, C.cajan_37689, C.cajan_37703,
C.cajan_37731, C.cajan_37732, C.cajan_37778, C.cajan_37847, C.cajan_37870, C.cajan_37934, C.cajan_38094, C.cajan_38108, C.cajan_38117, C.cajan_38143, C.cajan_38164, C.cajan_38175, C.cajan_38176, C.cajan_38186, C.cajan_38201, C.cajan_38219, C.cajan_38231, C.cajan_38234, C.cajan_38312, C.cajan_38423, C.cajan_38455, C.cajan_38506, C.cajan_38533, C.cajan_38537, C.cajan_38538,
C.cajan_38581, C.cajan_38597, C.cajan_38966, C.cajan_39125, C.cajan_39129, C.cajan_39149, C.cajan_39356, C.cajan_39374, C.cajan_39495, C.cajan_39557, C.cajan_39703, C.cajan_39724, C.cajan_39851, C.cajan_39933, C.cajan_39982, C.cajan_40026, C.cajan_40102, C.cajan_40141, C.cajan_40453, C.cajan_40463, C.cajan_40498, C.cajan_40551, C.cajan_40599, C.cajan_40602, C.cajan_40685,
C.cajan_40808, C.cajan_40809, C.cajan_40830, C.cajan_40907, C.cajan_40931, C.cajan_40941, C.cajan_40961, C.cajan_40974, C.cajan_41196, C.cajan_41268, C.cajan_41269, C.cajan_41421, C.cajan_41448, C.cajan_41533, C.cajan_41663, C.cajan_41701, C.cajan_41703, C.cajan_41803, C.cajan_41952, C.cajan_41980, C.cajan_42018, C.cajan_42216, C.cajan_42333, C.cajan_42337, C.cajan_42375,
C.cajan_42560, C.cajan_42678, C.cajan_42748, C.cajan_42750, C.cajan_42752, C.cajan_42763, C.cajan_42793, C.cajan_42814, C.cajan_42895, C.cajan_43233, C.cajan_43369, C.cajan_43444, C.cajan_43480, C.cajan_43610, C.cajan_43951, C.cajan_43966, C.cajan_44036, C.cajan_44147, C.cajan_44159, C.cajan_44247, C.cajan_44357, C.cajan_44443, C.cajan_44474, C.cajan_44664, C.cajan_44743,
C.cajan_44763, C.cajan_44777, C.cajan_45276, C.cajan_45277, C.cajan_45400, C.cajan_45402, C.cajan_45497, C.cajan_45645, C.cajan_45960, C.cajan_46231, C.cajan_46255, C.cajan_46630, C.cajan_47265, C.cajan_47513, C.cajan_47590, C.cajan_47951, C.cajan_48189, C.cajan_48534, C.cajan_48582

Targets with a motif in a conserved element (2204):
C.cajan_00012, C.cajan_00063, C.cajan_00075, C.cajan_00174, C.cajan_00209, C.cajan_00257, C.cajan_00278, C.cajan_00303, C.cajan_00316, C.cajan_00326, C.cajan_00367, C.cajan_00369, C.cajan_00370, C.cajan_00376, C.cajan_00399, C.cajan_00416, C.cajan_00430, C.cajan_00444, C.cajan_00455, C.cajan_00518, C.cajan_00558, C.cajan_00611, C.cajan_00646, C.cajan_00649, C.cajan_00654,
C.cajan_00674, C.cajan_00694, C.cajan_00695, C.cajan_00726, C.cajan_00733, C.cajan_00742, C.cajan_00782, C.cajan_00794, C.cajan_00808, C.cajan_00833, C.cajan_00892, C.cajan_00895, C.cajan_00942, C.cajan_00957, C.cajan_00958, C.cajan_00960, C.cajan_00966, C.cajan_00971, C.cajan_00983, C.cajan_01041, C.cajan_01043, C.cajan_01065, C.cajan_01084, C.cajan_01161, C.cajan_01177,
C.cajan_01220, C.cajan_01255, C.cajan_01319, C.cajan_01327, C.cajan_01346, C.cajan_01352, C.cajan_01355, C.cajan_01365, C.cajan_01372, C.cajan_01434, C.cajan_01463, C.cajan_01479, C.cajan_01485, C.cajan_01517, C.cajan_01573, C.cajan_01584, C.cajan_01597, C.cajan_01614, C.cajan_01620, C.cajan_01635, C.cajan_01651, C.cajan_01670, C.cajan_01701, C.cajan_01705, C.cajan_01706,
C.cajan_01715, C.cajan_01724, C.cajan_01735, C.cajan_01738, C.cajan_01760, C.cajan_01765, C.cajan_01770, C.cajan_01781, C.cajan_01787, C.cajan_01818, C.cajan_01820, C.cajan_01835, C.cajan_01836, C.cajan_01874, C.cajan_01958, C.cajan_01966, C.cajan_01974, C.cajan_01991, C.cajan_02066, C.cajan_02069, C.cajan_02101, C.cajan_02190, C.cajan_02237, C.cajan_02240, C.cajan_02256,
C.cajan_02260, C.cajan_02298, C.cajan_02301, C.cajan_02304, C.cajan_02305, C.cajan_02329, C.cajan_02335, C.cajan_02431, C.cajan_02452, C.cajan_02456, C.cajan_02458, C.cajan_02479, C.cajan_02480, C.cajan_02507, C.cajan_02590, C.cajan_02606, C.cajan_02616, C.cajan_02618, C.cajan_02620, C.cajan_02623, C.cajan_02629, C.cajan_02644, C.cajan_02647, C.cajan_02659, C.cajan_02661,
C.cajan_02672, C.cajan_02678, C.cajan_02738, C.cajan_02746, C.cajan_02765, C.cajan_02813, C.cajan_02848, C.cajan_02851, C.cajan_02868, C.cajan_02869, C.cajan_02870, C.cajan_02905, C.cajan_02911, C.cajan_02913, C.cajan_02948, C.cajan_02983, C.cajan_02990, C.cajan_03047, C.cajan_03068, C.cajan_03078, C.cajan_03102, C.cajan_03105, C.cajan_03110, C.cajan_03113, C.cajan_03128,
C.cajan_03158, C.cajan_03178, C.cajan_03179, C.cajan_03250, C.cajan_03338, C.cajan_03355, C.cajan_03393, C.cajan_03447, C.cajan_03451, C.cajan_03454, C.cajan_03476, C.cajan_03510, C.cajan_03597, C.cajan_03622, C.cajan_03636, C.cajan_03643, C.cajan_03648, C.cajan_03652, C.cajan_03655, C.cajan_03667, C.cajan_03729, C.cajan_03748, C.cajan_03752, C.cajan_03762, C.cajan_03769,
C.cajan_03774, C.cajan_03778, C.cajan_03806, C.cajan_03836, C.cajan_03839, C.cajan_03901, C.cajan_03910, C.cajan_03939, C.cajan_03951, C.cajan_03952, C.cajan_03956, C.cajan_03978, C.cajan_03989, C.cajan_04005, C.cajan_04016, C.cajan_04019, C.cajan_04049, C.cajan_04085, C.cajan_04100, C.cajan_04101, C.cajan_04102, C.cajan_04108, C.cajan_04138, C.cajan_04139, C.cajan_04207,
C.cajan_04218, C.cajan_04228, C.cajan_04245, C.cajan_04258, C.cajan_04266, C.cajan_04272, C.cajan_04287, C.cajan_04289, C.cajan_04297, C.cajan_04315, C.cajan_04322, C.cajan_04324, C.cajan_04344, C.cajan_04349, C.cajan_04365, C.cajan_04367, C.cajan_04373, C.cajan_04382, C.cajan_04386, C.cajan_04395, C.cajan_04420, C.cajan_04428, C.cajan_04440, C.cajan_04464, C.cajan_04472,
C.cajan_04475, C.cajan_04477, C.cajan_04497, C.cajan_04509, C.cajan_04551, C.cajan_04622, C.cajan_04637, C.cajan_04640, C.cajan_04649, C.cajan_04667, C.cajan_04674, C.cajan_04706, C.cajan_04730, C.cajan_04735, C.cajan_04755, C.cajan_04758, C.cajan_04767, C.cajan_04769, C.cajan_04789, C.cajan_04811, C.cajan_04818, C.cajan_04832, C.cajan_04918, C.cajan_05014, C.cajan_05017,
C.cajan_05060, C.cajan_05069, C.cajan_05102, C.cajan_05107, C.cajan_05112, C.cajan_05124, C.cajan_05134, C.cajan_05164, C.cajan_05221, C.cajan_05225, C.cajan_05227, C.cajan_05230, C.cajan_05234, C.cajan_05256, C.cajan_05265, C.cajan_05314, C.cajan_05315, C.cajan_05326, C.cajan_05331, C.cajan_05332, C.cajan_05349, C.cajan_05376, C.cajan_05377, C.cajan_05380, C.cajan_05407,
C.cajan_05447, C.cajan_05455, C.cajan_05456, C.cajan_05465, C.cajan_05481, C.cajan_05508, C.cajan_05512, C.cajan_05519, C.cajan_05544, C.cajan_05549, C.cajan_05621, C.cajan_05643, C.cajan_05656, C.cajan_05700, C.cajan_05722, C.cajan_05723, C.cajan_05762, C.cajan_05787, C.cajan_05816, C.cajan_05858, C.cajan_05899, C.cajan_05907, C.cajan_05911, C.cajan_05915, C.cajan_05945,
C.cajan_05963, C.cajan_05985, C.cajan_06007, C.cajan_06051, C.cajan_06122, C.cajan_06130, C.cajan_06134, C.cajan_06156, C.cajan_06164, C.cajan_06187, C.cajan_06196, C.cajan_06198, C.cajan_06200, C.cajan_06232, C.cajan_06237, C.cajan_06252, C.cajan_06253, C.cajan_06260, C.cajan_06295, C.cajan_06341, C.cajan_06397, C.cajan_06418, C.cajan_06463, C.cajan_06491, C.cajan_06512,
C.cajan_06513, C.cajan_06543, C.cajan_06561, C.cajan_06594, C.cajan_06612, C.cajan_06621, C.cajan_06642, C.cajan_06657, C.cajan_06671, C.cajan_06686, C.cajan_06694, C.cajan_06705, C.cajan_06713, C.cajan_06723, C.cajan_06726, C.cajan_06729, C.cajan_06756, C.cajan_06758, C.cajan_06768, C.cajan_06780, C.cajan_06792, C.cajan_06803, C.cajan_06848, C.cajan_06853, C.cajan_06885,
C.cajan_06939, C.cajan_06953, C.cajan_06962, C.cajan_06966, C.cajan_06972, C.cajan_07014, C.cajan_07043, C.cajan_07072, C.cajan_07078, C.cajan_07190, C.cajan_07193, C.cajan_07197, C.cajan_07209, C.cajan_07218, C.cajan_07221, C.cajan_07225, C.cajan_07228, C.cajan_07261, C.cajan_07266, C.cajan_07287, C.cajan_07288, C.cajan_07333, C.cajan_07340, C.cajan_07371, C.cajan_07375,
C.cajan_07376, C.cajan_07383, C.cajan_07387, C.cajan_07410, C.cajan_07419, C.cajan_07462, C.cajan_07512, C.cajan_07546, C.cajan_07573, C.cajan_07588, C.cajan_07589, C.cajan_07605, C.cajan_07606, C.cajan_07608, C.cajan_07618, C.cajan_07620, C.cajan_07627, C.cajan_07646, C.cajan_07667, C.cajan_07668, C.cajan_07675, C.cajan_07685, C.cajan_07686, C.cajan_07730, C.cajan_07754,
C.cajan_07755, C.cajan_07758, C.cajan_07811, C.cajan_07819, C.cajan_07820, C.cajan_07824, C.cajan_07837, C.cajan_07842, C.cajan_07854, C.cajan_07862, C.cajan_07894, C.cajan_07895, C.cajan_07896, C.cajan_07898, C.cajan_07967, C.cajan_07988, C.cajan_08009, C.cajan_08038, C.cajan_08039, C.cajan_08043, C.cajan_08050, C.cajan_08057, C.cajan_08072, C.cajan_08089, C.cajan_08092,
C.cajan_08111, C.cajan_08113, C.cajan_08117, C.cajan_08138, C.cajan_08139, C.cajan_08143, C.cajan_08149, C.cajan_08153, C.cajan_08154, C.cajan_08166, C.cajan_08167, C.cajan_08171, C.cajan_08172, C.cajan_08175, C.cajan_08179, C.cajan_08199, C.cajan_08204, C.cajan_08238, C.cajan_08259, C.cajan_08298, C.cajan_08299, C.cajan_08319, C.cajan_08325, C.cajan_08331, C.cajan_08336,
C.cajan_08342, C.cajan_08346, C.cajan_08352, C.cajan_08354, C.cajan_08368, C.cajan_08369, C.cajan_08380, C.cajan_08408, C.cajan_08447, C.cajan_08457, C.cajan_08471, C.cajan_08479, C.cajan_08486, C.cajan_08495, C.cajan_08504, C.cajan_08508, C.cajan_08518, C.cajan_08519, C.cajan_08615, C.cajan_08653, C.cajan_08674, C.cajan_08755, C.cajan_08770, C.cajan_08833, C.cajan_08907,
C.cajan_08909, C.cajan_08936, C.cajan_08943, C.cajan_08945, C.cajan_08957, C.cajan_08998, C.cajan_09037, C.cajan_09092, C.cajan_09096, C.cajan_09106, C.cajan_09114, C.cajan_09138, C.cajan_09145, C.cajan_09148, C.cajan_09179, C.cajan_09217, C.cajan_09226, C.cajan_09241, C.cajan_09246, C.cajan_09264, C.cajan_09270, C.cajan_09279, C.cajan_09281, C.cajan_09298, C.cajan_09299,
C.cajan_09322, C.cajan_09325, C.cajan_09373, C.cajan_09380, C.cajan_09382, C.cajan_09391, C.cajan_09416, C.cajan_09421, C.cajan_09450, C.cajan_09459, C.cajan_09461, C.cajan_09462, C.cajan_09465, C.cajan_09481, C.cajan_09494, C.cajan_09495, C.cajan_09498, C.cajan_09503, C.cajan_09524, C.cajan_09529, C.cajan_09534, C.cajan_09536, C.cajan_09591, C.cajan_09600, C.cajan_09605,
C.cajan_09606, C.cajan_09607, C.cajan_09618, C.cajan_09632, C.cajan_09638, C.cajan_09648, C.cajan_09659, C.cajan_09661, C.cajan_09666, C.cajan_09757, C.cajan_09765, C.cajan_09784, C.cajan_09794, C.cajan_09824, C.cajan_09832, C.cajan_09900, C.cajan_09904, C.cajan_09910, C.cajan_09914, C.cajan_09926, C.cajan_09964, C.cajan_09969, C.cajan_10007, C.cajan_10031, C.cajan_10046,
C.cajan_10049, C.cajan_10061, C.cajan_10064, C.cajan_10077, C.cajan_10080, C.cajan_10110, C.cajan_10127, C.cajan_10137, C.cajan_10140, C.cajan_10142, C.cajan_10182, C.cajan_10207, C.cajan_10235, C.cajan_10242, C.cajan_10251, C.cajan_10265, C.cajan_10276, C.cajan_10277, C.cajan_10296, C.cajan_10308, C.cajan_10336, C.cajan_10350, C.cajan_10367, C.cajan_10451, C.cajan_10459,
C.cajan_10476, C.cajan_10480, C.cajan_10487, C.cajan_10501, C.cajan_10511, C.cajan_10523, C.cajan_10592, C.cajan_10605, C.cajan_10655, C.cajan_10670, C.cajan_10701, C.cajan_10765, C.cajan_10772, C.cajan_10782, C.cajan_10785, C.cajan_10793, C.cajan_10798, C.cajan_10800, C.cajan_10801, C.cajan_10821, C.cajan_10833, C.cajan_10849, C.cajan_10861, C.cajan_10863, C.cajan_10869,
C.cajan_10888, C.cajan_10900, C.cajan_10901, C.cajan_10902, C.cajan_10906, C.cajan_10908, C.cajan_10910, C.cajan_10922, C.cajan_10926, C.cajan_10930, C.cajan_10931, C.cajan_10948, C.cajan_10950, C.cajan_10968, C.cajan_10976, C.cajan_10979, C.cajan_10991, C.cajan_10993, C.cajan_11021, C.cajan_11026, C.cajan_11027, C.cajan_11038, C.cajan_11039, C.cajan_11042, C.cajan_11087,
C.cajan_11113, C.cajan_11183, C.cajan_11205, C.cajan_11277, C.cajan_11416, C.cajan_11441, C.cajan_11459, C.cajan_11460, C.cajan_11473, C.cajan_11478, C.cajan_11560, C.cajan_11581, C.cajan_11588, C.cajan_11603, C.cajan_11658, C.cajan_11730, C.cajan_11782, C.cajan_11805, C.cajan_11824, C.cajan_11836, C.cajan_11858, C.cajan_11860, C.cajan_11865, C.cajan_11873, C.cajan_11896,
C.cajan_11901, C.cajan_11910, C.cajan_11923, C.cajan_11930, C.cajan_11955, C.cajan_11958, C.cajan_11961, C.cajan_11983, C.cajan_11998, C.cajan_12043, C.cajan_12054, C.cajan_12062, C.cajan_12063, C.cajan_12074, C.cajan_12082, C.cajan_12084, C.cajan_12100, C.cajan_12103, C.cajan_12129, C.cajan_12145, C.cajan_12166, C.cajan_12192, C.cajan_12239, C.cajan_12247, C.cajan_12252,
C.cajan_12296, C.cajan_12298, C.cajan_12302, C.cajan_12306, C.cajan_12328, C.cajan_12329, C.cajan_12391, C.cajan_12394, C.cajan_12396, C.cajan_12418, C.cajan_12443, C.cajan_12460, C.cajan_12495, C.cajan_12506, C.cajan_12509, C.cajan_12516, C.cajan_12532, C.cajan_12542, C.cajan_12546, C.cajan_12560, C.cajan_12564, C.cajan_12575, C.cajan_12585, C.cajan_12586, C.cajan_12592

Regulon: C.cajan_05569 targets
